Tricarboxylic acid cycle in Homoserinimonas hongtaonis

Class: Carbohydrate metabolism. Proteins placed by automatic annotation (unreviewed entries).

Sub-pathway: succinyl-CoA from 2-oxoglutarate (dehydrogenase route)
Step 1 of 1: dihydrolipoyllysine-residue succinyltransferase (EC 2.3.1.61); oxoglutarate dehydrogenase (succinyl-transferring) (EC 1.2.4.2). Genes: kgd (DF220_12460, A0A2U1SX63)
  N(6)-[(R)-dihydrolipoyl]-L-lysyl-[protein] + succinyl-CoA = N(6)-[(R)-S(8)-succinyldihydrolipoyl]-L-lysyl-[protein] + CoA [RHEA:15213]
  N(6)-[(R)-lipoyl]-L-lysyl-[protein] + 2-oxoglutarate + H(+) = N(6)-[(R)-S(8)-succinyldihydrolipoyl]-L-lysyl-[protein] + CO2 [RHEA:12188]

Sub-pathway: succinate from succinyl-CoA (ligase route)
Step 1 of 1: succinate--CoA ligase (ADP-forming) (EC 6.2.1.5); succinate--CoA ligase (GDP-forming) (EC 6.2.1.4). Genes: sucD (DF220_09890, A0A2U1T2J7), sucC (DF220_09885, A0A2U1T3U5)
  succinate + ATP + CoA = succinyl-CoA + ADP + phosphate [RHEA:17661]
  GTP + succinate + CoA = succinyl-CoA + GDP + phosphate [RHEA:22120]

Sub-pathway: fumarate from succinate (eukaryal route)
Step 1 of 1: succinate dehydrogenase (EC 1.3.5.1). Genes: DF220_11305 (A0A2U1SXS6)
  a quinone + succinate = fumarate + a quinol [RHEA:40523]

Sub-pathway: (S)-malate from fumarate
Step 1 of 1: fumarate hydratase (EC 4.2.1.2). Genes: aspA (DF220_04800, A0A2U1T007)
  (S)-malate = fumarate + H2O [RHEA:12460]

Sub-pathway: oxaloacetate from (S)-malate (quinone route)
Step 1 of 1: malate dehydrogenase (quinone) (EC 1.1.5.4). Genes: mqo (DF220_05575, A0A2U1T0E1)
  (S)-malate + a quinone = a quinol + oxaloacetate [RHEA:46012]

Sub-pathway: isocitrate from oxaloacetate
Step 1 of 2: citrate synthase (unknown stereospecificity) (EC 2.3.3.16); citrate (Si)-synthase (EC 2.3.3.1). Genes: DF220_04520 (A0A2U1SZY3), DF220_05235 (A0A2U1T0A8)
  oxaloacetate + acetyl-CoA + H2O = citrate + CoA + H(+) [RHEA:16845]
Step 2 of 2: aconitate hydratase (EC 4.2.1.3). Genes: acnA (DF220_02170, A0A2U1SYS9)
  citrate = D-threo-isocitrate [RHEA:10336]
